Organism: Gossypium raimondii

Inferred computationally, by protein orthology, from the curated rice pathway; names of forms and residue numbers follow that pathway's proteins.

Steps (the source gives no order):

Step 1: isochorismate synthase, plastid
Equation: CRSM => isochorismate
Location: plastid stroma
Catalysed by: Homologues of isochorismate synthase 1 (LOC_OS09G19734.1), isochorismate synthase activity (EC 5.4.4.2)
Where:
  CRSM = chorismic acid
  isochorismate = isochorismic acid
  Homologues of isochorismate synthase 1 (LOC_OS09G19734.1) = any of LOC105794083, B456_006G081500, LOC105794168, LOC105798259, LOC105801138, LOC105768221, B456_005G114000, LOC105764532, B456_005G186100, LOC105771293

Step 2: 4-(2'-carboxyphenyl)-4-oxobutyryl-CoA->coenzyme A+1,4-dihydroxy-2-naphthoate
Equation: 4-(2'-carboxyphenyl)-4-oxobutyryl-CoA [cytoplasm] => CoA-SH [plastid stroma] + 1,4-dihydroxy-2-naphthoate [plastid stroma]
Catalysed by: Homologues of enoyl-CoA hydratase/isomerase family protein (LOC_OS01G47350.1) [plastid stroma]
Where:
  CoA-SH = coenzyme A(4-)
  1,4-dihydroxy-2-naphthoate = 1,4-dihydroxy-2-naphthoic acid
  Homologues of enoyl-CoA hydratase/isomerase family protein (LOC_OS01G47350.1) = any of LOC105794647, B456_002G079800

Participating genes (12): B456_002G079800, B456_005G114000, B456_005G186100, B456_006G081500, LOC105764532, LOC105768221, LOC105771293, LOC105794083, LOC105794168, LOC105794647, LOC105798259, LOC105801138

These steps make up the pathway: Phylloquinone biosynthesis
Plant Reactome R-GRA-1119498; GO: phylloquinone biosynthetic process (GO:0042372)

Part of: Cofactor biosyntheses